# External stimuli response > carbon dioxide > sensing and signalling > bicarbonate signal transducer (RHC1)

Organism: Oryza sativa ssp. japonica
Source: MapMan bin assignment (PLAZA 5.0)

Genes assigned to this bin (1):
- LOC4334854 (protein DETOXIFICATION 56)

Identifier: 26.2.1.1
Parent bin: External stimuli response > carbon dioxide > sensing and signalling
